Organism: Janibacter alkaliphilus. Proteins placed by automatic annotation (unreviewed entries).

Member: coproporphyrinogen III oxidase (coproporphyrin-forming) (EC 1.3.3.15). Genes: BJY28_002402 (A0A852XB18)
  coproporphyrinogen III + 3 O2 = coproporphyrin III + 3 H2O2 [RHEA:43436]
Member: coproporphyrin ferrochelatase (EC 4.99.1.9). Genes: cpfC (BJY28_002373, A0A852XBU7)
  Fe-coproporphyrin III + 2 H(+) = coproporphyrin III + Fe(2+) [RHEA:49572]

Pathway: protoheme biosynthesis (porphyrin-containing compound metabolism) in Janibacter alkaliphilus.
